Chromatin organisation > post-translational histone modification > histone lysine methylation > class-I histone methyltransferase activities > PRC2 histone methylation complex > associated protein factors > chromatin-silencing modulator (ALP1)
Triticum turgidum, MapMan bin assignment (PLAZA 5.0)

Identifier: 12.3.3.2.1.2.4
Parent bin: Chromatin organisation > post-translational histone modification > histone lysine methylation > class-I histone methyltransferase activities > PRC2 histone methylation complex > associated protein factors

Genes assigned to this bin (2):
- TRITD2Bv1G104890
- TRITD2Av1G127480
